Organism: Streptobacillus moniliformis DSM 12112. Proteins placed by automatic annotation (unreviewed entries).

Member: tRNA uracil 4-sulfurtransferase (EC 2.8.1.4). Genes: thiI (Smon_0819, D1AYB1)
  [ThiI sulfur-carrier protein]-S-sulfanyl-L-cysteine + a uridine in tRNA + 2 reduced [2Fe-2S]-[ferredoxin] + ATP + H(+) = [ThiI sulfur-carrier protein]-L-cysteine + a 4-thiouridine in tRNA + 2 oxidized [2Fe-2S]-[ferredoxin] + AMP + diphosphate [RHEA:24176]
  [ThiS sulfur-carrier protein]-C-terminal Gly-Gly-AMP + S-sulfanyl-L-cysteinyl-[cysteine desulfurase] + AH2 = [ThiS sulfur-carrier protein]-C-terminal-Gly-aminoethanethioate + L-cysteinyl-[cysteine desulfurase] + A + AMP + 2 H(+) [RHEA:43340]

Pathway: thiamine diphosphate biosynthesis (cofactor biosynthesis) in Streptobacillus moniliformis DSM 12112.
